Galactose metabolism in Luteibacter yeojuensis

Class: Carbohydrate metabolism. Proteins placed by automatic annotation (unreviewed entries).

Member: UDP-glucose 4-epimerase (EC 5.1.3.2). Genes: VI08_15010 (A0A0F3KGS5), VI08_12110 (A0A0F3KNB9), galE (HBF32_03720, A0A7X5QSE6), galE (HBF32_05160, A0A7X5TPA6)
  UDP-alpha-D-glucose = UDP-alpha-D-galactose [RHEA:22168]
